Peptidyl-diphthamide biosynthesis in Apaloderma vittatum

Class: Protein modification. Proteins placed by automatic annotation (unreviewed entries).

Member: diphthine--ammonia ligase (EC 6.3.1.14). Genes: N311_04221 (A0A091NJ47)
  diphthine-[translation elongation factor 2] + NH4(+) + ATP = diphthamide-[translation elongation factor 2] + AMP + diphosphate + H(+) [RHEA:19753]
Member: diphthine methyl ester synthase (EC 2.1.1.314). Genes: N311_04158 (A0A091N9Y6)
  2-[(3S)-amino-3-carboxypropyl]-L-histidyl-[translation elongation factor 2] + 4 S-adenosyl-L-methionine = diphthine methyl ester-[translation elongation factor 2] + 4 S-adenosyl-L-homocysteine + 3 H(+) [RHEA:42652]
